A KEGG organism pathway
Organism: Acanthisitta chloris (rifleman) (Eukaryotes > Animals > Birds > Passeriformes)
Derived from the reference map by orthology, which does not show that the pathway is active here.

Genes
103803839: RING-box protein 1-like [K03868; EC 2.3.2.32]
CUL4B (103802471): cullin-4B [K10609]
103803851: cullin-4A [K10609]
DDB1 (103798159): DNA damage-binding protein 1 [K10610]
DDB2 (103808261): DNA damage-binding protein 2 [K10140]
XPC (103808056): DNA repair protein complementing XP-C cells [K10838]
RAD23B (103800126): UV excision repair protein RAD23 homolog [K10839]
103805041: centrin-2 [K10840]
ERCC8 (103805706): DNA excision repair protein ERCC-8 [K10570]
103804593: DNA excision repair protein ERCC-6-like [K10841]
UVSSA (103807756): UV-stimulated scaffold protein [K23720]
POLR2B (103811635): DNA-directed RNA polymerase II subunit RPB2 [K03010; EC 2.7.7.6]
POLR2C (103801524): DNA-directed RNA polymerase II subunit RPB3 [K03011]
POLR2D (103807977): DNA-directed RNA polymerase II subunit RPB4 [K03012]
POLR2E (103801795): DNA-directed RNA polymerases I, II, and III subunit RPABC1 [K03013]
POLR2F (103797885): DNA-directed RNA polymerases I, II, and III subunit RPABC2 [K03014]
POLR2H (103810299): DNA-directed RNA polymerases I, II, and III subunit RPABC3 [K03016]
POLR2I (103809916): LOW QUALITY PROTEIN: DNA-directed RNA polymerase II subunit RPB9 [K03017]
POLR2K (103799653): DNA-directed RNA polymerases I, II, and III subunit RPABC4 [K03009]
POLR2J (103811655): DNA-directed RNA polymerase II subunit RPB11-a [K03008]
POLR2M (103800940): protein GRINL1A [K21987]
CDK7 (103810112): cyclin-dependent kinase 7 [K02202; EC 2.7.11.22, 2.7.11.23]
MNAT1 (103801113): CDK-activating kinase assembly factor MAT1 [K10842]
CCNH (103807588): LOW QUALITY PROTEIN: cyclin-H [K06634]
ERCC3 (103803413): TFIIH basal transcription factor complex helicase XPB subunit [K10843; EC 5.6.2.4]
GTF2H5 (103810834): general transcription factor IIH subunit 5 [K10845]
GTF2H1 (103811034): general transcription factor IIH subunit 1 [K03141]
GTF2H3 (103800949): general transcription factor IIH subunit 3 isoform X1 [K03143]
103799940: DNA repair protein complementing XP-G cells-like [K10846]
XPA (103799727): DNA repair protein complementing XP-A cells [K10847]
RPA1 (103804362): replication protein [K07466]
RPA2 (103803865): replication protein [K10739]
RPA3 (103811300): replication protein [K10740]
ERCC4 (103799868): LOW QUALITY PROTEIN: DNA repair endonuclease XPF [K10848; EC 3.1.-.-]
POLD2 (103805880): DNA polymerase delta subunit 2 [K02328]
POLD3 (103807232): DNA polymerase delta subunit 3 [K03504]
POLE (103806722): DNA polymerase epsilon catalytic subunit [K02324; EC 2.7.7.7]
POLE2 (103809377): DNA polymerase epsilon subunit 2 [K02325; EC 2.7.7.7]
POLE3 (103805488): DNA polymerase epsilon subunit 3 [K02326; EC 2.7.7.7]
PCNA (103800185): proliferating cell nuclear antigen [K04802]
RFC1 (103798280): replication factor [K10754]

Name of this pathway: Nucleotide excision repair - Acanthisitta chloris (rifleman)
KEGG pathway achl03420
Class: Genetic Information Processing > Replication and repair

Nucleotide excision repair (NER) is a mechanism to recognize and repair bulky DNA damage caused by compounds, environmental carcinogens, and exposure to UV-light. In humans hereditary defects in the NER pathway are linked to at least three diseases: xeroderma pigmentosum (XP), Cockayne syndrome (CS), and trichothiodystrophy (TTD). The repair of damaged DNA involves at least 30 polypeptides within two different sub-pathways of NER known as transcription-coupled repair (TCR-NER) and global genome repair (GGR-NER). TCR refers to the expedited repair of lesions located in the actively transcribed strand of genes by RNA polymerase II (RNAP II). In GGR-NER the first step of damage recognition involves XPC-hHR23B complex together with XPE complex (in prokaryotes, uvrAB complex). The following steps of GGR-NER and TCR-NER are similar.
